Phenylpropanoid biosynthesis in Pseudomonas iridis
Subsystem of 2710587.3 (emmamglass/ProbioticsAndWomensHealth), a genome-scale metabolic model of Pseudomonas iridis. It holds 3 reactions and 6 genes.
The model file names no subsystems; reactions are grouped by the subsystem or pathway that their identifiers have in BiGG, VMH, KEGG or MetaCyc, so a group may be only a fragment of its pathway.
Identifiers like now:GBF35_11770 are KEGG genes, often of other species, which seem to stand in for this genome's matching genes.

1. Beta-D-Glucosyl-2-Coumarinate Glucohydrolase, EC 3.2.1.21
   beta-D-Glucosyl-2-coumarinate + H2O <-> 2-Coumarinate + beta-D-Glucose  (cytosol)
   Genes: now:GBF35_11770 or pkr:AYO71_09220 or noa:BKM31_32915

2. phenylacrylic acid decarboxylase, EC 4.1.1.-
   4-Coumarate + H+ -> 4-Vinylphenol + CO2  (cytosol)
   Genes: pke:DLD99_17310 or psil:PMA3_09825 or pkr:AYO71_26785

3. rxn02415, EC 4.1.1.-
   Caffeate + H+ -> 3,4-Dihydroxystyrene + CO2  (cytosol)
   Genes: pke:DLD99_17310 or psil:PMA3_09825 or pkr:AYO71_26785

Genes: now:GBF35_11770, pkr:AYO71_09220, noa:BKM31_32915, pke:DLD99_17310, psil:PMA3_09825, pkr:AYO71_26785